2699836.3 (emmamglass/ProbioticsAndWomensHealth): genome-scale metabolic model of Staphylococcus roterodami
File 2699836.3.sbml in the GitHub repository emmamglass/ProbioticsAndWomensHealth.

The model has 1180 reactions, 1254 metabolites and 874 genes. Metabolites by compartment: cytosol 1204, extracellular 50.
The model file names no subsystems; reactions are grouped by the subsystem or pathway that their identifiers have in BiGG, VMH, KEGG or MetaCyc, so a group may be only a fragment of its pathway.

Subsystems (reactions, genes):
- Reactions with no subsystem: 99, 122
- Purine metabolism: 81, 74
- Pyrimidine metabolism: 73, 56
- Exchange and demand reactions: 51, 0
- Transport: 42, 0
- Fatty acid biosynthesis: 39, 17
- Arginine and proline metabolism: 35, 40
- Glycolysis / Gluconeogenesis: 31, 54
- Glycine, serine and threonine metabolism: 27, 33
- Cysteine and methionine metabolism: 25, 31
- Porphyrin and chlorophyll metabolism: 25, 32
- Ubiquinone and other terpenoid-quinone biosynthesis: 22, 24
- Pentose phosphate pathway: 21, 30
- Metabolism of xenobiotics by cytochrome P450: 20, 5
- Phenylalanine, tyrosine and tryptophan biosynthesis: 19, 24
- Fatty acid elongation: 19, 5
- Amino sugar and nucleotide sugar metabolism: 18, 23
- Alanine, aspartate and glutamate metabolism: 17, 23
- Nicotinate and nicotinamide metabolism: 17, 19
- Valine, leucine and isoleucine biosynthesis: 16, 10
- Glycerophospholipid metabolism: 16, 18
- Folate biosynthesis: 16, 14
- Histidine metabolism: 15, 17
- Pantothenate and CoA biosynthesis: 15, 15
- Valine, leucine and isoleucine degradation: 14, 11
- One carbon pool by folate: 13, 11
- Pyruvate metabolism: 13, 25
- Galactose metabolism: 13, 20
- Starch and sucrose metabolism: 13, 16
- Terpenoid backbone biosynthesis: 12, 10
- Riboflavin metabolism: 12, 16
- Tryptophan metabolism: 12, 15
- Phenylalanine metabolism: 12, 19
- Citrate cycle (TCA cycle): 12, 14
- Drug metabolism - other enzymes: 10, 10
- Fructose and mannose metabolism: 10, 17
- Methane metabolism: 10, 10
- Lysine biosynthesis: 10, 17
- Pentose and glucuronate interconversions: 9, 13
- Glycerolipid metabolism: 9, 16
- Thiamine metabolism: 9, 12
- Glutathione metabolism: 8, 6
- Benzoate degradation: 8, 10
- Chlorocyclohexane and chlorobenzene degradation: 8, 6
- Fatty Acid Degradation: 7, 14
- Propanoate metabolism: 7, 10
- Selenocompound metabolism: 7, 24
- Peptidoglycan biosynthesis: 7, 10
- Vitamin B6 metabolism: 7, 6
- Limonene and pinene degradation: 6, 10
- Biotin metabolism: 6, 6
- Butanoate metabolism: 6, 5
- Glucosinolate biosynthesis: 6, 1
- beta-Alanine metabolism: 5, 7
- Glyoxylate and dicarboxylate metabolism: 5, 18
- Aminobenzoate degradation: 5, 7
- Nitrotoluene degradation: 4, 2
- Chloroalkane and chloroalkene degradation: 4, 8
- Nitrogen metabolism: 4, 12
- Streptomycin biosynthesis: 4, 11
- Sulfur metabolism: 4, 8
- D-Alanine metabolism: 4, 8
- Drug metabolism - cytochrome P450: 4, 5
- Primary bile acid biosynthesis: 4, 1
- Ascorbate and aldarate metabolism: 3, 11
- alpha-Linolenic acid metabolism: 3, 1
- Styrene degradation: 3, 5
- Xylene degradation: 3, 3
- Taurine and hypotaurine metabolism: 3, 4
- D-Glutamine and D-glutamate metabolism: 3, 4
- Tyrosine metabolism: 3, 6
- Inositol phosphate metabolism: 3, 4
- Cyanoamino acid metabolism: 3, 2
- Carotenoid biosynthesis: 3, 2
- staphyloxanthin biosynthesis: 3, 1
- D-Arginine and D-ornithine metabolism: 3, 2
- Carbon fixation in photosynthetic organisms: 2, 6
- Arachidonic acid metabolism: 2, 2
- Lipopolysaccharide biosynthesis: 2, 2
- molybdenum cofactor biosynthesis: 2, 4
- Biosynthesis of ansamycins: 2, 5
- Aminoacyl-tRNA biosynthesis: 2, 3
- Geraniol degradation: 2, 1
- Lipoic acid metabolism: 2, 4
- Sphingolipid metabolism: 2, 2
- Ether lipid metabolism: 2, 2
- Caprolactam degradation: 2, 6
- Naphthalene degradation: 2, 4
- Phenylpropanoid biosynthesis: 2, 2
- Lysine degradation: 2, 1
- Fluorobenzoate degradation: 2, 1
- Toluene degradation: 2, 1
- glycerol degradation V: 1, 5
- beta-alanine biosynthesis II: 1, 3
- superpathway of (Kdo)2-lipid A biosynthesis: 1, 1
- Penicillin and cephalosporin biosynthesis: 1, 1
- ribose phosphorylation: 1, 1
- Biosynthesis of unsaturated fatty acids: 1, 5
- Ethylbenzene degradation: 1, 1
- C5-Branched dibasic acid metabolism: 1, 2
- pyruvate fermentation to acetate and lactate I: 1, 5
- Retinol metabolism: 1, 3
- trehalose degradation I (low osmolarity): 1, 1
- Polyketide sugar unit biosynthesis: 1, 1
- superpathway of seleno-compound metabolism: 1, 4
- Butirosin and neomycin biosynthesis: 1, 3
- N-Glycan biosynthesis: 1, 1
- enterobacterial common antigen biosynthesis: 1, 1
- citrate lyase activation: 1, 1
- Steroid hormone biosynthesis: 1, 1
- base-degraded thiamine salvage: 1, 1
- superpathway of cytosolic glycolysis (plants), pyruvate dehydrogenase and TCA cycle: 1, 4
- unsaturated, even numbered fatty acid beta-oxidation: 1, 1
- fatty acid beta-oxidation II (peroxisome): 1, 2
- Steroid biosynthesis: 1, 1
- Steroid degradation: 1, 1
- Carbon fixation pathways in prokaryotes: 1, 1
- Phosphonate and phosphinate metabolism: 1, 1
- 4-hydroxyphenylacetate degradation: 1, 1
- Synthesis and degradation of ketone bodies: 1, 1
- nitrate reduction I (denitrification): 1, 0
- iron reduction and absorption: 1, 0

Biomass reaction Biomass Reaction: 0.4 Protein biosynthesis + 0.15 RNA transcription + 0.05 DNA replication + 0.05 Lipid + 0.2 Cofactor Pool + 20 H2O + 20 ATP => Biomass + 20 ADP + 20 Phosphate